Cysteine biosynthesis in Candidatus Rickettsiella viridis Ap-RA04

Genome GCF_003966755.1 (Gammaproteobacteria); 1 of 8 orthologous groups present.

- CysK, Cysteine synthase (COG0031; EC 2.5.1.47): DMP02_RS03310 (WP_126322661.1, 324 aa)
Not found in this genome: CysN (COG2895), MET3 (COG2046), CysC (COG0529), CysH (COG0175), CysJ (COG0369), CysI (COG0155), CysE (COG1045)
